Histidine metabolism - Thiomicrospira microaerophila
KEGG pathway tmh00340
Organism: Thiomicrospira microaerophila (Prokaryotes > Bacteria > other Gammaproteobacteria > Thiomicrospira)
The steps and any description are KEGG's general ones. This genome's genes are matched to them by orthology.
Class: Metabolism > Amino acid metabolism

Histidine biosynthesis, PRPP => histidine (module M00026, complete in this genome):
Step 1: 5-Phospho-alpha-D-ribose 1-diphosphate <=> 1-(5-Phospho-D-ribosyl)-ATP. 1-(5-Phospho-D-ribosyl)-ATP + Diphosphate <=> ATP + 5-Phospho-alpha-D-ribose 1-diphosphate (R01071, EC 2.4.2.17). Catalysed by ATP phosphoribosyltransferase: JX580_03310; ATP phosphoribosyltransferase regulatory subunit: JX580_08230.
Step 2: 1-(5-Phospho-D-ribosyl)-ATP => Phosphoribosyl-AMP. 1-(5-Phospho-D-ribosyl)-ATP + H2O <=> Phosphoribosyl-AMP + Diphosphate (R04035, EC 3.6.1.31). Catalysed by phosphoribosyl-ATP pyrophosphohydrolase: JX580_10440.
Step 3: Phosphoribosyl-AMP => 5-(5-Phospho-D-ribosylaminoformimino)-1-(5-phosphoribosyl)-imidazole-4-carboxamide. Phosphoribosyl-AMP + H2O <=> 5-(5-Phospho-D-ribosylaminoformimino)-1-(5-phosphoribosyl)-imidazole-4-carboxamide (R04037, EC 3.5.4.19). Catalysed by phosphoribosyl-AMP cyclohydrolase: hisI (JX580_00780).
Step 4: 5-(5-Phospho-D-ribosylaminoformimino)-1-(5-phosphoribosyl)-imidazole-4-carboxamide <=> N-(5'-Phospho-D-1'-ribulosylformimino)-5-amino-1-(5''-phospho-D-ribosyl)-4-imidazolecarboxamide (R04640, EC 5.3.1.16). Catalysed by phosphoribosylformimino-5-aminoimidazole carboxamide ribotide isomerase: hisA (JX580_10430).
Step 5: N-(5'-Phospho-D-1'-ribulosylformimino)-5-amino-1-(5''-phospho-D-ribosyl)-4-imidazolecarboxamide => D-erythro-1-(Imidazol-4-yl)glycerol 3-phosphate. N-(5'-Phospho-D-1'-ribulosylformimino)-5-amino-1-(5''-phospho-D-ribosyl)-4-imidazolecarboxamide + L-Glutamine <=> D-erythro-1-(Imidazol-4-yl)glycerol 3-phosphate + 1-(5'-Phosphoribosyl)-5-amino-4-imidazolecarboxamide + L-Glutamate (R04558, EC 4.3.2.10). Catalysed by imidazole glycerol-phosphate synthase subunit HisF: hisF (JX580_10435); imidazole glycerol-phosphate synthase subunit HisH: hisH (JX580_10425).
Step 6: D-erythro-1-(Imidazol-4-yl)glycerol 3-phosphate => 3-(Imidazol-4-yl)-2-oxopropyl phosphate. D-erythro-1-(Imidazol-4-yl)glycerol 3-phosphate <=> 3-(Imidazol-4-yl)-2-oxopropyl phosphate + H2O (R03457, EC 4.2.1.19). Catalysed by imidazoleglycerol-phosphate dehydratase: hisB (JX580_10420).
Step 7: 3-(Imidazol-4-yl)-2-oxopropyl phosphate <=> L-Histidinol phosphate. L-Histidinol phosphate + 2-Oxoglutarate <=> 3-(Imidazol-4-yl)-2-oxopropyl phosphate + L-Glutamate (R03243, EC 2.6.1.9). Catalysed by histidinol-phosphate aminotransferase: JX580_03320, JX580_04265.
Step 8: L-Histidinol phosphate => L-Histidinol. L-Histidinol phosphate + H2O <=> L-Histidinol + Orthophosphate (R03013, EC 3.1.3.15). Catalysed by histidinol-phosphatase: JX580_07090.
Step 9: L-Histidinol => L-Histidinal. L-Histidinol + NAD+ <=> L-Histidinal + NADH + H+ (R03012, EC 1.1.1.23). Catalysed by histidinol dehydrogenase: hisD (JX580_03315).
Step 10: L-Histidinal => L-Histidine. L-Histidinal + H2O + NAD+ <=> L-Histidine + NADH + H+ (R01163, EC 1.1.1.23). Catalysed by histidinol dehydrogenase: hisD.

Further reactions:
- L-Glutamate + L-Cysteine => gamma-L-Glutamyl-L-cysteine. ATP + L-Glutamate + L-Cysteine <=> ADP + Orthophosphate + gamma-L-Glutamyl-L-cysteine (R00894, EC 6.3.2.2). Catalysed by glutamate---cysteine ligase: gshA (JX580_01780).

Modules complete in this genome:
- Histidine biosynthesis, PRPP => histidine (M00026)
